L-homocysteine biosynthesis in Mycetocola lacteus

Class: Amino-acid biosynthesis. Proteins placed by automatic annotation (unreviewed entries).

Sub-pathway: L-homocysteine from S-adenosyl-L-homocysteine
Step 1 of 1: adenosylhomocysteinase (EC 3.13.2.1). Genes: ahcY (D9V34_14700, A0A3L7AH40)
  S-adenosyl-L-homocysteine + H2O = L-homocysteine + adenosine [RHEA:21708]
